Regulon: ORGLA09G0036000 targets (part 3 of 14)
Species: Oryza glaberrima
Database: PlantRegMap

Genes with the motif in their promoter, continued:
EPlOGLG00000037399, ORGLA04G0118500, ORGLA03G0134500, ORGLA04G0271600, ORGLA07G0156300, ORGLA02G0160200, ORGLA12G0027300, ORGLA04G0128500, EPlOGLG00000034094, ORGLA07G0229700, EPlOGLG00000020638, ORGLA11G0011000, EPlOGLG00000040706, EPlOGLG00000033446, ORGLA02G0293500, ORGLA05G0029200, ORGLA12G0145900, ORGLA01G0088800, ORGLA03G0349900, ORGLA01G0020200, ORGLA02G0232700, ORGLA05G0059200, ORGLA05G0150800, ORGLA07G0030000, ORGLA03G0325800,
ORGLA06G0215600, EPlOGLG00000024413, ORGLA04G0088300, ORGLA10G0118400, EPlOGLG00000038227, ORGLA07G0143900, EPlOGLG00000025111, ORGLA08G0172600, ORGLA03G0313600, EPlOGLG00000019089, ORGLA10G0124900, ORGLA01G0152900, EPlOGLG00000021117, ORGLA06G0096200, ORGLA05G0146900, EPlOGLG00000013336, ORGLA05G0033000, ORGLA04G0017700, ORGLA04G0148300, ORGLA05G0067000, ORGLA02G0182400, ORGLA03G0366000, EPlOGLG00000020481, EPlOGLG00000019386, ORGLA08G0048000,
ORGLA10G0038300, ORGLA04G0088800, ORGLA08G0127100, ORGLA01G0002800, ORGLA12G0154300, EPlOGLG00000037416, ORGLA08G0229400, ORGLA09G0054500, ORGLA11G0090700, EPlOGLG00000035473, ORGLA09G0138800, ORGLA03G0413700, ORGLA05G0089100, ORGLA09G0156300, ORGLA11G0053700, EPlOGLG00000029515, EPlOGLG00000024559, ORGLA01G0029000, EPlOGLG00000035378, ORGLA01G0139500, ORGLA03G0324900, ORGLA02G0291900, ORGLA06G0224200, EPlOGLG00000039592, ORGLA12G0066200,
ORGLA12G0004300, ORGLA08G0173200, ORGLA09G0034600, EPlOGLG00000037469, EPlOGLG00000006444, ORGLA02G0276000, ORGLA03G0408600, ORGLA12G0180200, EPlOGLG00000004112, ORGLA06G0022700, ORGLA03G0264800, ORGLA04G0073100, ORGLA04G0172400, ORGLA11G0221700, EPlOGLG00000039443, ORGLA06G0018400, ORGLA02G0023300, EPlOGLG00000025597, ORGLA10G0113700, EPlOGLG00000040973, EPlOGLG00000002323, EPlOGLG00000025441, ORGLA02G0154100, ORGLA02G0326600, ORGLA01G0400300,
ORGLA05G0039700, ORGLA03G0299700, ORGLA09G0070400, ORGLA06G0295600, ORGLA06G0202200, ORGLA05G0114300, ORGLA12G0109400, EPlOGLG00000031773, ORGLA10G0054900, ORGLA07G0182000, ORGLA05G0042600, EPlOGLG00000030429, PFP-ALPHA, ORGLA05G0008900, ORGLA05G0158600, ORGLA07G0048000, ORGLA06G0184600, ORGLA07G0017000, ORGLA01G0347000, ORGLA03G0323500, ORGLA07G0137800, ORGLA03G0342200, ORGLA01G0061600, ORGLA01G0117000, EPlOGLG00000029912,
ORGLA03G0164000, EPlOGLG00000009647, ORGLA09G0022500, ORGLA03G0147200, EPlOGLG00000036004, ORGLA12G0074400, ORGLA01G0297600, ORGLA06G0112700, ORGLA03G0266000, ORGLA09G0001300, ORGLA07G0134000, ORGLA03G0017900, EPlOGLG00000000829, ORGLA07G0182600, ORGLA05G0026900, ORGLA01G0364800, ORGLA11G0077200, ORGLA07G0199200, ORGLA08G0170800, ORGLA02G0235500, ORGLA01G0270500, ORGLA08G0074000, ORGLA07G0125100, ORGLA07G0099300, ORGLA07G0176400,
EPlOGLG00000030234, ORGLA12G0054500, ORGLA01G0185300, ORGLA03G0390200, EPlOGLG00000029778, ORGLA07G0212000, ORGLA12G0029500, ORGLA04G0155500, ORGLA09G0090600, ORGLA02G0299900, ORGLA10G0152000, ORGLA05G0054000, ORGLA04G0001000, ORGLA02G0249600, ORGLA08G0189200, ORGLA07G0132100, ORGLA08G0102300, ORGLA02G0210100, ORGLA04G0280800, ORGLA02G0040800, EPlOGLG00000028987, ORGLA07G0267300, ORGLA01G0188200, ORGLA05G0035900, EPlOGLG00000024507,
ORGLA04G0142600, ORGLA12G0166300, ORGLA02G0092200, EPlOGLG00000023927, ORGLA04G0146700, ORGLA02G0186500, ORGLA01G0353000, ORGLA06G0231200, ORGLA12G0057600, ORGLA04G0096300, ORGLA01G0229000, EPlOGLG00000019374, ORGLA08G0079700, ORGLA07G0063500, ORGLA08G0014500, ORGLA02G0332300, ORGLA03G0158300, ORGLA10G0120000, ORGLA12G0166400, ORGLA01G0367300, ORGLA04G0097900, ORGLA03G0290700, EPlOGLG00000041045, ORGLA08G0210700, ORGLA11G0201800,
ORGLA09G0057300, ORGLA11G0081200, EPlOGLG00000032776, ORGLA02G0284900, ORGLA06G0288300, ORGLA04G0179200, ORGLA06G0024300, ORGLA05G0164500, EPlOGLG00000020627, ORGLA01G0066900, ORGLA04G0093000, ORGLA03G0275700, EPlOGLG00000027059, ORGLA03G0309700, EPlOGLG00000034567, ORGLA04G0021700, EPlOGLG00000038834, ORGLA12G0120700, ORGLA02G0046700, ORGLA01G0112500, ORGLA04G0261300, ORGLA08G0141800, ORGLA02G0344100, ORGLA03G0143000, EPlOGLG00000013370,
ORGLA04G0093400, ORGLA03G0093900, ORGLA04G0028000, ORGLA05G0034300, ORGLA02G0180300, ORGLA07G0055600, ORGLA08G0157600, ORGLA10G0031900, ORGLA01G0039500, ORGLA07G0259600, ORGLA08G0054300, ORGLA08G0116200, ORGLA05G0187500, ORGLA08G0154900, EPlOGLG00000009841, ORGLA02G0305400, ORGLA09G0054700, EPlOGLG00000027266, ORGLA11G0152600, EPlOGLG00000006156, ORGLA05G0006200, ORGLA03G0209800, ORGLA09G0047600, ORGLA10G0076200, ORGLA07G0000900,
ORGLA12G0120500, ORGLA04G0176400, ORGLA04G0230000, EPlOGLG00000027781, EPlOGLG00000034838, ORGLA05G0098100, ORGLA02G0282100, EPlOGLG00000004339, EPlOGLG00000009933, ORGLA01G0244700, ORGLA04G0216000, ORGLA07G0187700, EPlOGLG00000026986, ORGLA03G0367800, EPlOGLG00000019832, ORGLA04G0166200, ORGLA03G0122600, ORGLA09G0153200, EPlOGLG00000031741, ORGLA01G0303500, ORGLA06G0119300, ORGLA05G0038200, ORGLA11G0052000, ORGLA07G0192300, ORGLA06G0157500,
ORGLA03G0199200, ORGLA10G0095100, EPlOGLG00000034278, ORGLA06G0122400, ORGLA10G0054100, EPlOGLG00000032548, ORGLA09G0115800, ORGLA01G0157900, ORGLA02G0244300, ORGLA02G0237000, ORGLA10G0091000, EPlOGLG00000029632, EPlOGLG00000011444, EPlOGLG00000020240, ORGLA10G0109600, ORGLA07G0132300, ORGLA09G0121300, ORGLA02G0032600, EPlOGLG00000023967, ORGLA11G0100500, ORGLA03G0362200, ORGLA08G0054500, ORGLA01G0385500, ORGLA02G0319700, EPlOGLG00000031397,
ORGLA08G0022000, ORGLA06G0051900, ORGLA08G0179300, EPlOGLG00000016177, ORGLA11G0148700, ORGLA03G0082200, ORGLA10G0045000, ORGLA01G0033300, ORGLA02G0061400, ORGLA04G0131400, ORGLA04G0019200, EPlOGLG00000003095, EPlOGLG00000005495, ORGLA06G0043100, ORGLA02G0212000, ORGLA02G0252200, EPlOGLG00000001887, ORGLA02G0161700, ORGLA03G0402300, ORGLA03G0253600, ORGLA03G0363800, EPlOGLG00000031987, ORGLA09G0142000, ORGLA12G0201600, ORGLA06G0070700,
ORGLA01G0158200, ORGLA09G0011400, ORGLA06G0123900, EPlOGLG00000033590, ORGLA07G0225100, ORGLA05G0168000, ORGLA02G0153700, ORGLA08G0015500, EPlOGLG00000033594, ORGLA12G0155000, ORGLA03G0022900, ORGLA04G0267500, ORGLA02G0119900, EPlOGLG00000019615, EPlOGLG00000027221, ORGLA03G0272100, ORGLA09G0124900, EPlOGLG00000012828, ORGLA12G0197600, ORGLA12G0050500, ORGLA03G0313000, ORGLA06G0145300, ORGLA03G0073200, EPlOGLG00000002246, ORGLA07G0183300,
ORGLA08G0186600, EPlOGLG00000033591, ORGLA01G0127600, ORGLA07G0255700, ORGLA03G0009000, EPlOGLG00000019167, ORGLA07G0093100, ORGLA06G0153000, EPlOGLG00000036476, ORGLA04G0258000, ORGLA06G0154300, ORGLA01G0071100, ORGLA10G0128400, EPlOGLG00000025143, EPlOGLG00000023785, ORGLA12G0041800, ORGLA10G0048600, ORGLA03G0195000, ORGLA05G0219300, ORGLA12G0196900, ORGLA05G0072200, EPlOGLG00000016938, ORGLA09G0057500, ORGLA01G0232600, ORGLA06G0177400,
ORGLA01G0099200, ORGLA07G0191400, ORGLA08G0092500, ORGLA08G0126300, ORGLA04G0242400, ORGLA12G0135500, EPlOGLG00000036031, ORGLA01G0353200, ORGLA07G0016900, ORGLA11G0094700, ORGLA08G0172500, EPlOGLG00000010141, EPlOGLG00000035016, ORGLA09G0137900, EPlOGLG00000011331, ORGLA12G0083900, ORGLA06G0043300, ORGLA08G0224500, ORGLA12G0115400, ORGLA08G0189700, EPlOGLG00000036708, EPlOGLG00000023853, EPlOGLG00000021249, ORGLA05G0010500, EPlOGLG00000029225,
ORGLA12G0192700, ORGLA09G0077200, ORGLA06G0124400, ORGLA11G0091400, ORGLA11G0151000, ORGLA10G0134700, ORGLA01G0317800, ORGLA01G0374500, ORGLA08G0069100, EPlOGLG00000005605, ORGLA03G0416000, ORGLA06G0287400, ORGLA03G0049200, ORGLA05G0217100, ORGLA06G0152800, ORGLA10G0005500, EPlOGLG00000024503, ORGLA10G0087500, ORGLA04G0136200, ORGLA09G0059400, ORGLA04G0133100, ORGLA09G0120900, ORGLA04G0004500, ORGLA05G0174600, ORGLA09G0105400,
ORGLA06G0070900, ORGLA02G0150200, ORGLA08G0135300, ORGLA11G0129200, EPlOGLG00000031447, ORGLA01G0377500, EPlOGLG00000019980, ORGLA06G0012100, ORGLA06G0198000, ORGLA05G0178900, EPlOGLG00000008646, ORGLA05G0092900, ORGLA06G0099700, ORGLA03G0280300, ORGLA03G0258700, EPlOGLG00000007248, EPlOGLG00000026328, ORGLA02G0003600, ORGLA09G0111400, ORGLA07G0003300, EPlOGLG00000029432, EPlOGLG00000019093, ORGLA02G0184900, ORGLA06G0105500, EPlOGLG00000027340,
EPlOGLG00000040689, ORGLA07G0162300, ORGLA05G0179700, ORGLA04G0084700, EPlOGLG00000014418, ORGLA10G0119500, ORGLA03G0212700, ORGLA04G0228700, ORGLA11G0223400, ORGLA07G0261700, EPlOGLG00000027062, ORGLA01G0345400, ORGLA06G0023400, ORGLA06G0225000, ORGLA08G0188600, ORGLA12G0204600, ORGLA04G0046300, ORGLA09G0121400, ORGLA06G0026300, ORGLA05G0214900, ORGLA05G0184400, ORGLA01G0070900, ORGLA03G0240800, ORGLA07G0079200, EPlOGLG00000033930,
EPlOGLG00000010200, ORGLA04G0090000, ORGLA05G0214600, ORGLA10G0139500, ORGLA03G0167400, ORGLA01G0075200, EPlOGLG00000009389, EPlOGLG00000020031, ORGLA02G0008300, ORGLA09G0134800, ORGLA03G0409500, ORGLA06G0033400, EPlOGLG00000030119, ORGLA03G0113500, ORGLA04G0136900, ORGLA12G0126100, ORGLA05G0174300, ORGLA05G0103100, ORGLA04G0180300, ORGLA09G0165200, EPlOGLG00000001596, ORGLA09G0011200, ORGLA06G0103500, ORGLA04G0249100, EPlOGLG00000001654,
ORGLA04G0234200, ORGLA01G0323100, ORGLA08G0075300, ORGLA12G0123200, ORGLA06G0092600, EPlOGLG00000020078, ORGLA12G0146600, ORGLA07G0001300, ORGLA01G0163600, ORGLA10G0054200, ORGLA02G0307500, ORGLA06G0064400, ORGLA07G0175200, ORGLA04G0178300, ORGLA03G0220200, EPlOGLG00000003104, ORGLA06G0182800, ORGLA08G0193900, EPlOGLG00000031662, ORGLA03G0153800, EPlOGLG00000034387, EPlOGLG00000035848, ORGLA03G0197200, ORGLA05G0162800, ORGLA01G0288200,
ORGLA08G0039600, ORGLA05G0189200, ORGLA02G0353900, ORGLA06G0278900, ORGLA03G0135100, EPlOGLG00000019987, EPlOGLG00000002511, ORGLA07G0192400, ORGLA03G0111200, EPlOGLG00000035849, ORGLA06G0117900, ORGLA08G0199900, ORGLA05G0227200, EPlOGLG00000035266, ORGLA09G0106500, ORGLA01G0400600, EPlOGLG00000006697, ORGLA10G0102900, ORGLA06G0068100, ORGLA08G0084300, ORGLA12G0161000, ORGLA05G0194300, EPlOGLG00000036160, ORGLA02G0097100, ORGLA03G0306200,
EPlOGLG00000000994, ORGLA02G0033000, ORGLA07G0174500, ORGLA09G0002300, ORGLA11G0026300, ORGLA11G0129100, ORGLA03G0111800, ORGLA04G0108000, ORGLA01G0366500, ORGLA08G0210900, ORGLA12G0040400, EPlOGLG00000031519, EPlOGLG00000014425, EPlOGLG00000037779, ORGLA04G0074300, ORGLA11G0218500, ORGLA05G0241800, ORGLA03G0348800, ORGLA03G0349600, ORGLA06G0008800, ORGLA06G0184900, ORGLA08G0094900, ORGLA06G0007400, ORGLA03G0358000, ORGLA07G0040300,
ORGLA01G0153900, EPlOGLG00000030099, ORGLA01G0200000, ORGLA06G0003100, ORGLA12G0047000, ORGLA01G0391100, EPlOGLG00000015479, EPlOGLG00000028022, EPlOGLG00000020235, ORGLA02G0186900, ORGLA02G0255200, ORGLA02G0184200, EPlOGLG00000038989, ORGLA01G0105700, ORGLA01G0353400, ORGLA10G0028200, ORGLA05G0053200, ORGLA12G0096900, ORGLA10G0097500, ORGLA02G0315500, ORGLA04G0260300, ORGLA06G0001700, ORGLA07G0129000, ORGLA08G0158600, EPlOGLG00000034872,
ORGLA06G0024900, ORGLA08G0195700, ORGLA03G0255800, ORGLA04G0005000, ORGLA01G0038500, ORGLA02G0315100, EPlOGLG00000017964, EPlOGLG00000035514, EPlOGLG00000033450, ORGLA06G0236700, EPlOGLG00000015990, EPlOGLG00000013630, EPlOGLG00000020424, ORGLA01G0103700, EPlOGLG00000039471, ORGLA08G0232300, ORGLA06G0204300, ORGLA05G0137000, ORGLA02G0314400, ORGLA06G0216700, ORGLA05G0224900, ORGLA08G0058300, EPlOGLG00000000827, ORGLA04G0158900, ORGLA02G0157500,
EPlOGLG00000020275, ORGLA10G0017800, ORGLA04G0135600, ORGLA01G0148800, ORGLA03G0375200, ORGLA01G0149000, ORGLA07G0119400, ORGLA11G0007700, ORGLA02G0329200, ORGLA03G0145100, EPlOGLG00000002308, ORGLA10G0108200, ORGLA01G0263200, ORGLA02G0100000, ORGLA02G0114300, EPlOGLG00000012487, ORGLA10G0006200, ORGLA07G0168100, ORGLA08G0072800, ORGLA01G0346200, ORGLA07G0227300, ORGLA05G0088900, ORGLA12G0086800, ORGLA01G0260300, ORGLA07G0235000,
ORGLA02G0163000, ORGLA05G0151200, ORGLA08G0219000, ORGLA08G0236400, ORGLA04G0253900, EPlOGLG00000019907, ORGLA03G0326700, ORGLA06G0292100, ORGLA06G0103000, ORGLA01G0005700, ORGLA09G0083300, ORGLA06G0049200, ORGLA10G0137500, EPlOGLG00000001622, EPlOGLG00000011307, ORGLA06G0071200, ORGLA03G0094200, ORGLA05G0049700, ORGLA01G0233200, ORGLA06G0118400, EPlOGLG00000001880, EPlOGLG00000034089, ORGLA03G0094800, EPlOGLG00000005616, EPlOGLG00000025443,
ORGLA06G0135800, EPlOGLG00000029681, ORGLA03G0103300, ORGLA01G0114200, EPlOGLG00000033396, ORGLA06G0088100, ORGLA02G0006700, EPlOGLG00000009655, ORGLA09G0113200, ORGLA04G0077500, ORGLA06G0021200, ORGLA01G0356500, EPlOGLG00000001874, ORGLA07G0147900, EPlOGLG00000025976, ORGLA07G0086000, EPlOGLG00000025640, EPlOGLG00000030195, EPlOGLG00000006827, EPlOGLG00000002528, ORGLA12G0143100, ORGLA06G0166700, ORGLA06G0083300, ORGLA11G0002200, ORGLA02G0207700,
ORGLA08G0046400, ORGLA08G0071700, ORGLA03G0015700, EPlOGLG00000006181, ORGLA01G0016700, ORGLA02G0268100, ORGLA04G0085600, ORGLA06G0226500, ORGLA04G0255900, EPlOGLG00000020620, ORGLA02G0159800, EPlOGLG00000034034, ORGLA10G0075900, ORGLA03G0277100, ORGLA09G0078400, ORGLA11G0057300, ORGLA08G0151300, ORGLA04G0235300, ORGLA06G0277400, ORGLA08G0077700, ORGLA08G0147000, ORGLA02G0202700, ORGLA12G0023800, ORGLA02G0331000, ORGLA08G0140100,
ORGLA05G0097700, ORGLA05G0193100, ORGLA08G0144300, EPlOGLG00000000783, ORGLA03G0318500, EPlOGLG00000010498, ORGLA02G0336600, ORGLA01G0198300, ORGLA01G0351800, ORGLA08G0154700, EPlOGLG00000040359, EPlOGLG00000000931, EPlOGLG00000012899, ORGLA05G0079900, ORGLA01G0334900, ORGLA04G0116300, ORGLA09G0159500, EPlOGLG00000036645, EPlOGLG00000010150, ORGLA07G0256800, ORGLA01G0380900, EPlOGLG00000034582, ORGLA03G0084800, EPlOGLG00000011585, EPlOGLG00000015995,
EPlOGLG00000005531, EPlOGLG00000035808, ORGLA01G0321400, ORGLA08G0054700, ORGLA04G0068400, EPlOGLG00000001855, ORGLA11G0132500, ORGLA01G0189400, ORGLA04G0190200, EPlOGLG00000034520, ORGLA04G0034400, ORGLA12G0190900, ORGLA02G0177200, ORGLA02G0261800, EPlOGLG00000036075, ORGLA07G0090500, ORGLA08G0056700, ORGLA06G0276800, ORGLA01G0410700, ORGLA05G0036100, EPlOGLG00000016726, ORGLA06G0140700, ORGLA07G0178700, EPlOGLG00000020011, ORGLA07G0175100,
ORGLA03G0252500, ORGLA03G0193700, EPlOGLG00000036225, ORGLA06G0111600, ORGLA03G0415500, ORGLA01G0376700, ORGLA06G0101800, ORGLA09G0090800, ORGLA09G0009800, ORGLA12G0078500, ORGLA06G0048400, ORGLA02G0081000, ORGLA04G0232200, ORGLA02G0101400, ORGLA01G0311500, EPlOGLG00000006383, ORGLA04G0188500, ORGLA07G0107000, ORGLA12G0201000, EPlOGLG00000020679, EPlOGLG00000034068, EPlOGLG00000008457, ORGLA08G0178700, ORGLA05G0159900, EPlOGLG00000007820,
EPlOGLG00000025794, ORGLA07G0214200, ORGLA06G0147100, ORGLA12G0081600, ORGLA06G0298000, ORGLA01G0081200, EPlOGLG00000004171, ORGLA02G0028600, ORGLA08G0187700, EPlOGLG00000013635, ORGLA05G0245400, EPlOGLG00000011227, ORGLA03G0021900, ORGLA11G0179900, ORGLA05G0235400, EPlOGLG00000023799, EPlOGLG00000002072, ORGLA01G0048400, EPlOGLG00000005508, EPlOGLG00000034542, EPlOGLG00000027891, ORGLA02G0021600, EPlOGLG00000033623, EPlOGLG00000034485, G15,
ORGLA04G0189700, ORGLA03G0280200, ORGLA02G0288600, ORGLA02G0313000, ORGLA01G0144000, ORGLA07G0211700, ORGLA07G0241400, ORGLA07G0145700, ORGLA03G0170200, ORGLA01G0249800, ORGLA10G0066300, EPlOGLG00000000854, EPlOGLG00000019743, EPlOGLG00000002319, ORGLA03G0287900, EPlOGLG00000034065, ORGLA01G0261500, ORGLA01G0384400, ORGLA08G0130500, ORGLA08G0087700, ORGLA03G0136700, EPlOGLG00000011920, ORGLA04G0037200, ORGLA02G0156800, ORGLA01G0192400,
ORGLA10G0117500, ORGLA10G0112900, ORGLA01G0115700, ORGLA06G0175900, ORGLA01G0274900, ORGLA03G0352100, ORGLA07G0008000, ORGLA03G0129900, ORGLA09G0124300, ORGLA07G0256900, ORGLA04G0000100, ORGLA10G0069800, EPlOGLG00000003944, EPlOGLG00000036074, ORGLA05G0101500, ORGLA05G0154000, ORGLA07G0240100, EPlOGLG00000019416, ORGLA05G0013000, ORGLA04G0051700, ORGLA07G0025300, ORGLA07G0245300, EPlOGLG00000015776, ORGLA03G0355500, ORGLA07G0156900,
ORGLA03G0332400, EPlOGLG00000034051, ORGLA05G0112000, ORGLA02G0350200, ORGLA07G0127200, ORGLA06G0024400, ORGLA05G0176900, EPlOGLG00000015604, EPlOGLG00000035851, ORGLA06G0101600, ORGLA05G0182700, ORGLA03G0415600, ORGLA01G0071500, ORGLA02G0173900, ORGLA03G0041500, ORGLA06G0265400, ORGLA02G0049300, ORGLA01G0172300, ORGLA05G0170900, ORGLA03G0212900, ORGLA01G0009800, EPlOGLG00000034041, ORGLA08G0225700, ORGLA07G0006500, ORGLA09G0120400,
EPlOGLG00000039367, ORGLA03G0097000, ORGLA02G0311900, ORGLA01G0386000, ORGLA10G0114400, ORGLA04G0185900, EPlOGLG00000009431, ORGLA12G0031100, EPlOGLG00000024984, ORGLA06G0061600, ORGLA01G0412900, ORGLA01G0325400, ORGLA05G0185900, ORGLA12G0076600, ORGLA10G0079200, ORGLA02G0018900, ORGLA08G0160900, ORGLA02G0297400, ORGLA12G0149300, ORGLA03G0382600, ORGLA03G0340600, ORGLA01G0074500, ORGLA02G0084000, ORGLA01G0120200, EPlOGLG00000020467,
ORGLA02G0185100, ORGLA06G0228500, EPlOGLG00000032219, ORGLA03G0319500, ORGLA05G0165000, ORGLA08G0071900, ORGLA04G0103600, ORGLA08G0037700, ORGLA03G0183500, ORGLA03G0094100, ORGLA04G0161500, ORGLA03G0075900, ORGLA01G0099000, ORGLA09G0110200, ORGLA11G0032800, ORGLA04G0150100, ORGLA07G0058500, ORGLA06G0139500, ORGLA12G0181300, ORGLA02G0103900, ORGLA06G0067300, ORGLA04G0263300, ORGLA05G0220600, ORGLA05G0170800, EPlOGLG00000037923,
ORGLA02G0258700, EPlOGLG00000034221, ORGLA08G0225800, ORGLA02G0260900, ORGLA03G0210900, ORGLA05G0159600, ORGLA02G0350600, ORGLA12G0006400, ORGLA01G0041800, ORGLA01G0383700, EPlOGLG00000012723, ORGLA01G0025900, EPlOGLG00000011651, ORGLA07G0105600, ORGLA07G0115400, ORGLA07G0056600, ORGLA07G0231900, ORGLA02G0310500, EPlOGLG00000001053, EPlOGLG00000002119, ORGLA07G0044200, EPlOGLG00000036573, EPlOGLG00000039206, ORGLA03G0044800, ORGLA06G0049400,
ORGLA11G0138700, ORGLA08G0119800, ORGLA11G0153000, ORGLA01G0042200, ORGLA04G0220300, ORGLA02G0022400, EPlOGLG00000017973, ORGLA01G0305500, ORGLA12G0045700, ORGLA02G0320000, ORGLA05G0224200, ORGLA08G0039700, ORGLA12G0118400, ORGLA11G0088600, EPlOGLG00000032643, ORGLA07G0052100, ORGLA01G0092500, ORGLA03G0036900, ORGLA12G0104100, ORGLA05G0157300, ORGLA04G0128700, EPlOGLG00000018604, EPlOGLG00000023780, ORGLA10G0129500, ORGLA09G0009500,
ORGLA07G0064300, ORGLA06G0229500, ORGLA12G0180400, ORGLA05G0038300, ORGLA04G0221100, ORGLA01G0327200, ORGLA02G0178200, ORGLA11G0101600, ORGLA04G0130900, ORGLA01G0379500, ORGLA04G0017600, EPlOGLG00000023190, ORGLA02G0017500, ORGLA03G0004200, ORGLA06G0187600, EPlOGLG00000025984, ORGLA11G0052300, EPlOGLG00000001838, EPlOGLG00000016677, ORGLA04G0052600, ORGLA02G0272600, ORGLA06G0228100, ORGLA05G0111900, ORGLA09G0016500, ORGLA03G0209700,
EPlOGLG00000034407, ORGLA02G0125800, ORGLA02G0000200, EPlOGLG00000001836, ORGLA05G0115600, ORGLA08G0061700, ORGLA07G0178800, ORGLA01G0208300, ORGLA06G0093800, EPlOGLG00000015166, ORGLA12G0142600, ORGLA02G0257900, ORGLA07G0066500, ORGLA11G0036700, ORGLA02G0223800, ORGLA08G0146700, ORGLA04G0212100, ORGLA07G0183100, EPlOGLG00000001878, ORGLA07G0150200, ORGLA01G0062700, ORGLA12G0003500, EPlOGLG00000035573, ORGLA04G0226900, ORGLA07G0186400,
EPlOGLG00000012340, EPlOGLG00000031728, ORGLA01G0275500, ORGLA07G0051100, EPlOGLG00000035895, EPlOGLG00000000984, ORGLA04G0236600, ORGLA02G0025500, EPlOGLG00000023176, ORGLA02G0142200, ORGLA01G0217000, EPlOGLG00000001996, ORGLA10G0095800, EPlOGLG00000035832, EPlOGLG00000021221, ORGLA02G0031800, ORGLA06G0032700, ORGLA08G0216000, ORGLA07G0232400, ORGLA04G0028600, ORGLA02G0103600, ORGLA10G0022200, ORGLA12G0015100, EPlOGLG00000030085, ORGLA02G0117800,
ORGLA09G0006400, ORGLA05G0071000, ORGLA06G0108900, EPlOGLG00000032182, ORGLA12G0082700, EPlOGLG00000016544, ORGLA02G0014700, ORGLA07G0009000, ORGLA01G0299300, EPlOGLG00000034305, EPlOGLG00000020689, ORGLA03G0384100, ORGLA03G0096500, ORGLA05G0060400, ORGLA03G0177900, ORGLA04G0084800, ORGLA05G0169900, ORGLA06G0024600, ORGLA07G0088700, ORGLA12G0001500, EPlOGLG00000039826, ORGLA02G0072200, ORGLA06G0146900, ORGLA11G0187000, ORGLA03G0008500,
EPlOGLG00000032516, ORGLA09G0052000, ORGLA09G0083700, ORGLA03G0096800, ORGLA03G0220500, EPlOGLG00000002401, ORGLA08G0119200, EPlOGLG00000033654, ORGLA09G0004500, ORGLA02G0014400, ORGLA06G0071400, ORGLA04G0158200, ORGLA03G0115800, ORGLA03G0277400, EPlOGLG00000040007, ORGLA03G0357900, ORGLA03G0371800, EPlOGLG00000009293, ORGLA09G0168600, ORGLA01G0383800, ORGLA12G0201400, ORGLA03G0178300, EPlOGLG00000006187, ORGLA03G0348000, ORGLA06G0145200,
ORGLA02G0150500, EPlOGLG00000019779, ORGLA01G0374600, ORGLA01G0284600, ORGLA02G0150700, EPlOGLG00000029297, ORGLA03G0187600, EPlOGLG00000003911, EPlOGLG00000022985, ORGLA10G0166000, EPlOGLG00000008096, ORGLA10G0042200, ORGLA05G0071800, ORGLA03G0209000, ORGLA04G0022700, ORGLA04G0119100, ORGLA09G0029700, ORGLA07G0223200, ORGLA03G0384900, ORGLA04G0008200, EPlOGLG00000022239, ORGLA04G0000800, EPlOGLG00000036541, ORGLA02G0042500, ORGLA10G0149900,
ORGLA01G0145400, EPlOGLG00000000154, ORGLA02G0003200, ORGLA09G0150700, ORGLA04G0030400, EPlOGLG00000010172, ORGLA04G0011400, ORGLA12G0080100, ORGLA01G0246500, ORGLA05G0217000, ORGLA03G0040800, ORGLA06G0290100, EPlOGLG00000015908, ORGLA02G0203200, ORGLA10G0102100, EPlOGLG00000038509, ORGLA11G0027000, ORGLA05G0126800, ORGLA09G0154400, ORGLA04G0126800, ORGLA05G0077000, ORGLA03G0173000, ORGLA07G0177500, ORGLA09G0016200, ORGLA05G0178200,
ORGLA06G0023200, EPlOGLG00000040695, ORGLA11G0200100, ORGLA02G0152700, ORGLA10G0022100, ORGLA11G0213900, ORGLA02G0212600, ORGLA08G0217000, ORGLA05G0003100, ORGLA02G0307600, ORGLA01G0232100, ORGLA09G0119400, ORGLA08G0119600, ORGLA10G0017000, ORGLA09G0125500, ORGLA10G0140700, ORGLA07G0229400, ORGLA12G0138600, ORGLA03G0032900, ORGLA02G0272800, EPlOGLG00000008595, EPlOGLG00000002520, ORGLA04G0016700, ORGLA07G0156600, EPlOGLG00000034293,
ORGLA01G0399300, ORGLA01G0310000, ORGLA04G0039400, ORGLA09G0033300, EPlOGLG00000040425, ORGLA08G0004100, EPlOGLG00000019438, ORGLA02G0211100, EPlOGLG00000033198, ORGLA02G0356000, ORGLA03G0408300, ORGLA08G0027400, ORGLA07G0092500, ORGLA12G0094800, ORGLA10G0122400, EPlOGLG00000009242, EPlOGLG00000040152, ORGLA11G0026500, ORGLA10G0079300, ORGLA06G0153500, ORGLA02G0317200, ORGLA06G0145700, ORGLA10G0088100, EPlOGLG00000031525, ORGLA02G0335000,
ORGLA10G0081700, EPlOGLG00000029424, EPlOGLG00000013911, ORGLA02G0124000, ORGLA02G0334700, ORGLA03G0306600, ORGLA01G0120500, ORGLA01G0179300, EPlOGLG00000034464, ORGLA01G0316900, ORGLA04G0186100, ORGLA01G0174400, ORGLA11G0034100, ORGLA03G0183300, EPlOGLG00000001637, ORGLA03G0361200, ORGLA10G0015900, ORGLA06G0183400, ORGLA06G0093700, ORGLA03G0338200, ORGLA06G0044400, ORGLA03G0249700, ORGLA08G0025400, ORGLA06G0100600, EPlOGLG00000024476,
EPlOGLG00000028905, ORGLA05G0213300, ORGLA05G0165100, ORGLA11G0153100, EPlOGLG00000020804, ORGLA07G0261600, ORGLA01G0343500, EPlOGLG00000025270, EPlOGLG00000032337, ORGLA11G0006500, ORGLA11G0081500, ORGLA04G0168100, ORGLA01G0330100, ORGLA02G0281800, ORGLA03G0181700, ORGLA01G0056600, ORGLA05G0039600, ORGLA04G0186800, ORGLA01G0059300, ORGLA02G0096900, EPlOGLG00000022653, EPlOGLG00000030586, ORGLA01G0027800, EPlOGLG00000011360, ORGLA07G0033300,
ORGLA02G0032800, ORGLA06G0026600, EPlOGLG00000004203, ORGLA03G0374700, ORGLA04G0209000, ORGLA07G0025100, ORGLA07G0154000, ORGLA03G0059900, ORGLA03G0058900, EPlOGLG00000034143, ORGLA07G0030800, ORGLA11G0069600, ORGLA07G0071000, EPlOGLG00000040982, EPlOGLG00000031506, ORGLA11G0146300, ORGLA10G0161700, EPlOGLG00000021705, ORGLA05G0126200, ORGLA06G0232500, ORGLA01G0400700, ORGLA04G0156900, ORGLA09G0006600, ORGLA12G0102000, ORGLA02G0071800,
ORGLA07G0230400, ORGLA05G0017900, ORGLA02G0048500, ORGLA01G0207300, EPlOGLG00000036141, ORGLA02G0007700, EPlOGLG00000026961, ORGLA07G0251000, ORGLA07G0196300, ORGLA01G0391900, ORGLA12G0081300, ORGLA12G0201300, ORGLA08G0146300, ORGLA01G0188100, EPlOGLG00000002157, EPlOGLG00000034458, ORGLA03G0053600, EPlOGLG00000014349, ORGLA01G0084700, ORGLA08G0221400, ORGLA09G0161800, ORGLA06G0294600, ORGLA03G0381000, ORGLA03G0085100, EPlOGLG00000008150,
ORGLA01G0220600, ORGLA12G0149800, ORGLA01G0146300, ORGLA09G0084700, EPlOGLG00000025481, EPlOGLG00000019181, ORGLA07G0019500, EPlOGLG00000031553, EPlOGLG00000019384, ORGLA11G0147600, ORGLA06G0016200, ORGLA04G0245600, EPlOGLG00000030028, ORGLA02G0263100, ORGLA06G0068800, EPlOGLG00000001937, ORGLA12G0016700, ORGLA11G0223100, ORGLA07G0012700, ORGLA10G0009800, ORGLA03G0410400, ORGLA08G0026500, EPlOGLG00000008394, ORGLA05G0187800, EPlOGLG00000022773,
ORGLA11G0152300, ORGLA02G0269600, ORGLA12G0088800, ORGLA11G0214400, ORGLA02G0180700, EPlOGLG00000011636, ORGLA03G0217300, EPlOGLG00000040228, EPlOGLG00000001992, ORGLA03G0359600, ORGLA03G0170800, EPlOGLG00000033935, ORGLA01G0003300, ORGLA03G0099100, EPlOGLG00000036149, ORGLA04G0207800, ORGLA02G0202200, ORGLA03G0155100, ORGLA03G0349200, ORGLA04G0121200, EPlOGLG00000019069, ORGLA04G0147400, ORGLA05G0001100, ORGLA03G0217800, EPlOGLG00000026211,
EPlOGLG00000024576, EPlOGLG00000008897, ORGLA12G0023100, ORGLA01G0056000, ORGLA04G0234100, ORGLA07G0154700, ORGLA03G0120100, ORGLA03G0414300, ORGLA07G0030900, ORGLA02G0099200, MCM7, ORGLA03G0105400, ORGLA10G0006600, ORGLA01G0033600, ORGLA04G0067600, ORGLA08G0167800, ORGLA01G0344400, ORGLA03G0318700, ORGLA01G0356300, ORGLA07G0236600, ORGLA01G0131000, ORGLA12G0158700, ORGLA07G0052200, ORGLA05G0050300, ORGLA02G0073600,
ORGLA01G0078800, ORGLA09G0105800, ORGLA07G0175400, ORGLA06G0086200, ORGLA04G0078500, EPlOGLG00000025435, ORGLA02G0240900, ORGLA07G0177600, ORGLA03G0046700, ORGLA04G0259900, ORGLA03G0266800, ORGLA08G0042300, ORGLA08G0091200, EPlOGLG00000029430, ORGLA11G0100400, ORGLA06G0010400, ORGLA08G0081600, ORGLA08G0190200, ORGLA02G0181400, ORGLA12G0132600, ORGLA05G0099200, ORGLA02G0270100, EPlOGLG00000004436, ORGLA12G0056000, EPlOGLG00000023000,
EPlOGLG00000026591, EPlOGLG00000029926, ORGLA01G0256400, ORGLA11G0202700, ORGLA06G0077100, ORGLA09G0092100, ORGLA11G0096100, ORGLA02G0306400, EPlOGLG00000025535, ORGLA06G0183300, ORGLA08G0010900, EPlOGLG00000025980, ORGLA11G0008400, EPlOGLG00000040588, EPlOGLG00000010078, EPlOGLG00000032202, ORGLA01G0262000, ORGLA03G0046500, ORGLA08G0141000, EPlOGLG00000002121, EPlOGLG00000032262, ORGLA07G0130100, ORGLA06G0140800, ORGLA09G0043000, ORGLA04G0138900,
ORGLA06G0127900, ORGLA12G0069000, ORGLA06G0121600, ORGLA07G0002400, ORGLA01G0363700, EPlOGLG00000031449, EPlOGLG00000027545, EPlOGLG00000031715, ORGLA03G0246000, ORGLA09G0009700, EPlOGLG00000001641, EPlOGLG00000011893, ORGLA03G0341300, ORGLA04G0207900, ORGLA09G0079600, ORGLA06G0225900, ORGLA11G0050700, ORGLA10G0009700, ORGLA03G0180900, EPlOGLG00000029623, ORGLA02G0122600, EPlOGLG00000017561, ORGLA07G0047000, ORGLA07G0052400, ORGLA07G0254300,
ORGLA04G0204800, ORGLA07G0119000, ORGLA07G0117100, EPlOGLG00000034860, ORGLA07G0167200, ORGLA05G0165800, ORGLA08G0062900, ORGLA09G0039700, ORGLA03G0294600, ORGLA03G0056600, ORGLA09G0107700, ORGLA11G0049000, EPlOGLG00000004257, EPlOGLG00000025189, ORGLA11G0136200, EPlOGLG00000006568, ORGLA12G0155700, ORGLA06G0286100, EPlOGLG00000029580, ORGLA10G0119700, ORGLA01G0322000, EPlOGLG00000038206, ORGLA08G0120400, ORGLA04G0041800, EPlOGLG00000030575,
ORGLA04G0194700, ORGLA02G0259100, ORGLA01G0178900, ORGLA05G0115000, ORGLA01G0012600, ORGLA04G0038200, EPlOGLG00000037179, ORGLA03G0386900, ORGLA04G0034200, ORGLA09G0128800, ORGLA06G0097300, ORGLA03G0009700, EPlOGLG00000023916, ORGLA07G0106100, ORGLA04G0075900, EPlOGLG00000002392, ORGLA10G0020600, ORGLA11G0183800, ORGLA06G0273500, ORGLA02G0046300, ORGLA06G0278800, ORGLA10G0095400, ORGLA03G0346400, ORGLA10G0069500, ORGLA07G0007400
